# Peroxisome - Stenotrophomonas lactitubi
KEGG pathway slab04146
Organism: Stenotrophomonas lactitubi (Prokaryotes > Bacteria > other Gammaproteobacteria > Stenotrophomonas)
The steps and any description are KEGG's general ones. This genome's genes are matched to them by orthology.
Only part of this genome's gene assignments is listed here.
Class: Cellular Processes > Transport and catabolism

Genes:
- AB9L18_01875: NADP-dependent isocitrate dehydrogenase [K00031; EC 1.1.1.42]
- nudC (AB9L18_01795): NAD+ diphosphatase [K03426; EC 3.6.1.22]
- AB9L18_05300: catalase [K03781; EC 1.11.1.6]
